Enzyme classification > EC_2 transferases
Setaria italica, MapMan bin assignment (PLAZA 5.0)

Identifier: 50.2
Parent bin: Enzyme classification
Child terms with annotated genes: Enzyme classification > EC_2 transferases > EC_2.1 transferase transferring one-carbon group (65); Enzyme classification > EC_2 transferases > EC_2.2 transferase transferring aldehyde or ketonic group (1); Enzyme classification > EC_2 transferases > EC_2.3 acyltransferase (129); Enzyme classification > EC_2 transferases > EC_2.4 glycosyltransferase (253); Enzyme classification > EC_2 transferases > EC_2.5 transferase transferring alkyl or aryl group, other than methyl group (12); Enzyme classification > EC_2 transferases > EC_2.7 transferase transferring phosphorus-containing group (365); Enzyme classification > EC_2 transferases > EC_2.8 transferase transferring sulfur-containing group (27)

Enzyme classification > EC_2 transferases > EC_2.1 transferase transferring one-carbon group (65):
Seita.1G045400, Seita.1G045600, Seita.1G146000, Seita.1G255300, Seita.1G298300, Seita.1G302100, Seita.2G083600, Seita.2G084700, Seita.2G116600, Seita.2G158300, Seita.2G185800, Seita.3G004100, Seita.3G115900, Seita.3G178900, Seita.3G179100, Seita.3G179200, Seita.3G245700, Seita.3G259400, Seita.3G286400, Seita.4G106900, Seita.4G107000, Seita.4G107100, Seita.4G107200, Seita.4G137100, Seita.4G137400,
Seita.4G137500, Seita.4G137600, Seita.4G142600, Seita.5G128500, Seita.5G285400, Seita.5G321200, Seita.5G331100, Seita.5G437600, Seita.6G088200, Seita.6G137800, Seita.6G148100, Seita.6G174800, Seita.7G022900, Seita.7G073700, Seita.7G202500, Seita.8G093000, Seita.8G093100, Seita.8G093200, Seita.8G105700, Seita.8G105800, Seita.8G108400, Seita.8G110100, Seita.8G110200, Seita.8G126500, Seita.8G139700,
Seita.8G142500, Seita.8G191700, Seita.8G203300, Seita.8G210100, Seita.9G082100, Seita.9G192400, Seita.9G264100, Seita.9G264200, Seita.9G372700, Seita.9G372800, Seita.9G372900, Seita.9G374200, Seita.9G382900, Seita.J022500, Seita.J026500

Enzyme classification > EC_2 transferases > EC_2.2 transferase transferring aldehyde or ketonic group (1):
Seita.6G059200

Enzyme classification > EC_2 transferases > EC_2.3 acyltransferase (129):
Seita.8G139900, Seita.6G046200, Seita.3G056600, Seita.1G369500, Seita.5G101100, Seita.9G298800, Seita.4G134600, Seita.8G188400, Seita.7G231500, Seita.4G033500, Seita.1G256400, Seita.2G157000, Seita.5G226300, Seita.4G139000, Seita.7G249300, Seita.4G226500, Seita.5G126800, Seita.5G132400, Seita.7G314700, Seita.2G238300, Seita.5G069500, Seita.5G273900, Seita.3G308700, Seita.7G281100, Seita.2G126200,
Seita.4G275700, Seita.4G001700, Seita.6G011600, Seita.1G349600, Seita.7G231700, Seita.9G293800, Seita.1G016400, Seita.5G273700, Seita.9G298700, Seita.8G140000, Seita.8G139500, Seita.8G188800, Seita.5G054200, Seita.4G072900, Seita.2G010500, Seita.7G047600, Seita.7G155800, Seita.8G139800, Seita.9G298600, Seita.2G323400, Seita.5G092100, Seita.6G154800, Seita.5G053800, Seita.5G054300, Seita.8G188600,
Seita.8G125800, Seita.2G323100, Seita.9G002300, Seita.6G046100, Seita.2G010900, Seita.6G088900, Seita.8G203100, Seita.2G126600, Seita.1G029200, Seita.1G221600, Seita.2G293600, Seita.9G277700, Seita.2G323000, Seita.3G374400, Seita.8G023000, Seita.1G349500, Seita.3G223000, Seita.6G046400, Seita.9G107000, Seita.3G108200, Seita.8G105600, Seita.7G123600, Seita.4G226600, Seita.9G249200, Seita.6G090400,
Seita.2G293700, Seita.2G126500, Seita.4G033600, Seita.8G096200, Seita.9G189500, Seita.2G021000, Seita.4G069200, Seita.7G073200, Seita.9G138700, Seita.9G272100, Seita.6G146700, Seita.7G256200, Seita.9G482900, Seita.2G256400, Seita.4G227500, Seita.5G318800, Seita.5G226400, Seita.7G256800, Seita.5G099600, Seita.3G056400, Seita.6G012600, Seita.7G231600, Seita.7G048600, Seita.4G009000, Seita.9G270400,
Seita.8G139300, Seita.8G155300, Seita.8G139600, Seita.1G183200, Seita.9G189400, Seita.8G188300, Seita.2G228100, Seita.6G012200, Seita.6G164300, Seita.4G047000, Seita.4G073000, Seita.6G147300, Seita.4G033400, Seita.5G060400, Seita.2G208600, Seita.3G028200, Seita.8G140100, Seita.5G100900, Seita.4G047600, Seita.4G072800, Seita.2G138000, Seita.8G121400, Seita.9G200700, Seita.2G208500, Seita.2G323500,
Seita.9G142900, Seita.9G256800, Seita.9G249300, Seita.5G385700

Enzyme classification > EC_2 transferases > EC_2.4 glycosyltransferase (253):
Seita.1G017200, Seita.1G021000, Seita.1G021100, Seita.1G021300, Seita.1G041500, Seita.1G041600, Seita.1G041700, Seita.1G041900, Seita.1G042000, Seita.1G057100, Seita.1G089800, Seita.1G101400, Seita.1G110000, Seita.1G124800, Seita.1G124900, Seita.1G125000, Seita.1G125200, Seita.1G125500, Seita.1G125700, Seita.1G149600, Seita.1G162400, Seita.1G204400, Seita.1G208100, Seita.1G208400, Seita.1G214300,
Seita.1G245200, Seita.1G282700, Seita.1G318100, Seita.1G325500, Seita.1G325600, Seita.1G325700, Seita.1G347300, Seita.2G007300, Seita.2G008400, Seita.2G033400, Seita.2G050100, Seita.2G076000, Seita.2G076100, Seita.2G076300, Seita.2G092400, Seita.2G092700, Seita.2G092900, Seita.2G093000, Seita.2G093100, Seita.2G093200, Seita.2G093400, Seita.2G093600, Seita.2G093800, Seita.2G094600, Seita.2G102600,
Seita.2G102800, Seita.2G107600, Seita.2G161200, Seita.2G179100, Seita.2G179400, Seita.2G192600, Seita.2G192900, Seita.2G197200, Seita.2G197800, Seita.2G222400, Seita.2G275500, Seita.2G275600, Seita.2G275800, Seita.2G276000, Seita.2G276300, Seita.2G276400, Seita.2G276500, Seita.2G317900, Seita.2G318100, Seita.2G318200, Seita.2G324200, Seita.2G324300, Seita.2G324400, Seita.2G324500, Seita.2G324600,
Seita.2G324700, Seita.2G324800, Seita.2G337900, Seita.2G351000, Seita.2G351100, Seita.2G356400, Seita.2G394900, Seita.2G427700, Seita.3G077100, Seita.3G087500, Seita.3G155100, Seita.3G170800, Seita.3G170900, Seita.3G171000, Seita.3G171200, Seita.3G171300, Seita.3G189600, Seita.3G189800, Seita.3G189900, Seita.3G190000, Seita.3G190100, Seita.3G194500, Seita.3G194600, Seita.3G243400, Seita.3G287700,
Seita.3G287800, Seita.3G367800, Seita.3G372400, Seita.4G045200, Seita.4G045300, Seita.4G082100, Seita.4G082400, Seita.4G082500, Seita.4G090900, Seita.4G096400, Seita.4G104900, Seita.4G120200, Seita.4G121700, Seita.4G121900, Seita.4G160800, Seita.4G162400, Seita.4G177600, Seita.4G226900, Seita.4G227100, Seita.4G228200, Seita.4G246100, Seita.4G246200, Seita.4G246300, Seita.4G246400, Seita.5G124200,
Seita.5G124300, Seita.5G127500, Seita.5G229900, Seita.5G230000, Seita.5G230100, Seita.5G239500, Seita.5G274700, Seita.5G283800, Seita.5G305600, Seita.5G308100, Seita.5G308200, Seita.5G308400, Seita.5G308500, Seita.5G308800, Seita.5G308900, Seita.5G309000, Seita.5G309100, Seita.5G309200, Seita.5G309300, Seita.5G309500, Seita.5G312100, Seita.5G318400, Seita.5G352500, Seita.5G352600, Seita.5G392600,
Seita.6G014100, Seita.6G014200, Seita.6G015200, Seita.6G015300, Seita.6G015400, Seita.6G015500, Seita.6G016600, Seita.6G016800, Seita.6G016900, Seita.6G048200, Seita.6G073000, Seita.6G073100, Seita.6G098700, Seita.6G101400, Seita.6G104300, Seita.6G144600, Seita.6G158200, Seita.6G165500, Seita.6G166700, Seita.6G170800, Seita.7G031700, Seita.7G038000, Seita.7G038200, Seita.7G038300, Seita.7G050200,
Seita.7G050800, Seita.7G066700, Seita.7G119000, Seita.7G159300, Seita.7G171800, Seita.7G171900, Seita.7G172100, Seita.7G172200, Seita.7G173500, Seita.7G177000, Seita.7G227300, Seita.7G227400, Seita.7G227500, Seita.7G227600, Seita.7G250500, Seita.7G318900, Seita.7G319100, Seita.8G066200, Seita.8G091300, Seita.8G091600, Seita.8G117700, Seita.8G117800, Seita.8G134800, Seita.8G142000, Seita.8G153700,
Seita.8G154000, Seita.8G175200, Seita.8G192500, Seita.8G192600, Seita.8G195800, Seita.8G196000, Seita.8G196100, Seita.8G196200, Seita.8G203200, Seita.8G238000, Seita.8G238300, Seita.9G005800, Seita.9G029200, Seita.9G029300, Seita.9G029400, Seita.9G029500, Seita.9G047900, Seita.9G085900, Seita.9G086000, Seita.9G086100, Seita.9G086200, Seita.9G086300, Seita.9G086400, Seita.9G086500, Seita.9G086600,
Seita.9G086700, Seita.9G086800, Seita.9G086900, Seita.9G087000, Seita.9G095800, Seita.9G111800, Seita.9G125900, Seita.9G126000, Seita.9G126100, Seita.9G131300, Seita.9G132400, Seita.9G163000, Seita.9G163100, Seita.9G183200, Seita.9G236900, Seita.9G239700, Seita.9G269600, Seita.9G296300, Seita.9G308000, Seita.9G360600, Seita.9G389900, Seita.9G409500, Seita.9G474800, Seita.9G484900, Seita.9G493900,
Seita.9G525200, Seita.9G542000, Seita.J028200

Enzyme classification > EC_2 transferases > EC_2.5 transferase transferring alkyl or aryl group, other than methyl group (12):
Seita.7G096600 Seita.1G035300 Seita.3G131900 Seita.4G074600 Seita.4G074700 Seita.7G298900 Seita.7G020900 Seita.4G075200 Seita.5G466700 Seita.5G357800 Seita.3G404000 Seita.4G074900

Enzyme classification > EC_2 transferases > EC_2.7 transferase transferring phosphorus-containing group (365):
Seita.1G087000, Seita.2G093900, Seita.9G294500, Seita.4G131800, Seita.1G279700, Seita.3G303800, Seita.3G315700, Seita.5G470500, Seita.9G043500, Seita.5G078000, Seita.8G186800, Seita.8G051200, Seita.1G159400, Seita.6G200500, Seita.5G106800, Seita.3G172200, Seita.9G144800, Seita.5G016100, Seita.2G106600, Seita.4G144700, Seita.2G080800, Seita.5G079700, Seita.1G036300, Seita.4G213600, Seita.1G248700,
Seita.5G294600, Seita.5G248500, Seita.1G124300, Seita.5G094800, Seita.5G434500, Seita.7G287800, Seita.8G022900, Seita.5G130300, Seita.8G037400, Seita.1G223500, Seita.3G172300, Seita.5G078700, Seita.8G194800, Seita.5G434400, Seita.3G389600, Seita.4G183400, Seita.7G037400, Seita.8G049900, Seita.5G078200, Seita.9G387500, Seita.3G081600, Seita.2G115500, Seita.5G104800, Seita.9G154100, Seita.9G226600,
Seita.4G011500, Seita.3G023800, Seita.5G095200, Seita.5G203900, Seita.2G300100, Seita.8G228700, Seita.7G042600, Seita.6G069900, Seita.8G031400, Seita.9G208800, Seita.5G105900, Seita.5G106300, Seita.5G244800, Seita.5G203800, Seita.5G095400, Seita.5G072600, Seita.8G226900, Seita.8G226800, Seita.7G056900, Seita.9G361500, Seita.9G095300, Seita.3G318400, Seita.7G056300, Seita.8G199700, Seita.5G458200,
Seita.6G056900, Seita.8G112800, Seita.2G340100, Seita.5G409100, Seita.9G041000, Seita.5G048600, Seita.3G338700, Seita.6G170700, Seita.9G456400, Seita.4G179800, Seita.8G122500, Seita.5G105100, Seita.2G299600, Seita.2G172100, Seita.5G095500, Seita.9G153200, Seita.3G350400, Seita.8G108000, Seita.8G031300, Seita.8G022400, Seita.9G118600, Seita.9G145700, Seita.6G079200, Seita.7G309500, Seita.9G135800,
Seita.8G224400, Seita.2G423600, Seita.1G124200, Seita.3G258700, Seita.8G048400, Seita.3G301500, Seita.7G215500, Seita.6G033500, Seita.8G184700, Seita.2G183100, Seita.8G130000, Seita.9G438900, Seita.7G095900, Seita.5G424800, Seita.2G080500, Seita.8G226600, Seita.3G229300, Seita.5G110000, Seita.2G342200, Seita.6G003200, Seita.5G048200, Seita.2G135800, Seita.1G049300, Seita.7G281500, Seita.1G094200,
Seita.2G027800, Seita.9G012900, Seita.8G069200, Seita.3G120300, Seita.5G278700, Seita.8G038300, Seita.1G138000, Seita.8G217000, Seita.8G051700, Seita.8G104500, Seita.7G042900, Seita.8G217300, Seita.9G580300, Seita.8G073800, Seita.5G106900, Seita.2G201600, Seita.2G027200, Seita.1G333900, Seita.4G256000, Seita.8G051900, Seita.9G114200, Seita.4G231300, Seita.6G093000, Seita.8G241800, Seita.3G318300,
Seita.5G086900, Seita.2G159900, Seita.8G120100, Seita.3G172800, Seita.8G228300, Seita.5G203700, Seita.5G094000, Seita.4G268500, Seita.7G253200, Seita.8G177800, Seita.8G225400, Seita.5G094400, Seita.8G157000, Seita.4G214000, Seita.4G189100, Seita.4G193200, Seita.1G201100, Seita.5G105300, Seita.4G011100, Seita.9G331700, Seita.9G486000, Seita.3G383800, Seita.1G126300, Seita.9G382400, Seita.5G015900,
Seita.5G078600, Seita.8G240300, Seita.8G225800, Seita.5G403800, Seita.4G258200, Seita.2G016900, Seita.5G284600, Seita.6G070300, Seita.2G153200, Seita.5G079200, Seita.4G250600, Seita.7G135300, Seita.3G172100, Seita.7G009000, Seita.1G087100, Seita.8G091900, Seita.2G178600, Seita.2G113700, Seita.2G166900, Seita.5G079800, Seita.4G023900, Seita.8G225200, Seita.2G143600, Seita.5G092500, Seita.5G105600,
Seita.9G286900, Seita.9G145000, Seita.8G225100, Seita.5G254100, Seita.8G244300, Seita.9G079600, Seita.8G171500, Seita.3G131800, Seita.9G487000, Seita.8G233200, Seita.5G094100, Seita.3G330900, Seita.9G409600, Seita.5G094900, Seita.1G293100, Seita.2G022500, Seita.5G241300, Seita.3G172500, Seita.5G136600, Seita.3G014200, Seita.4G213800, Seita.5G106500, Seita.5G403900, Seita.5G202500, Seita.1G101500,
Seita.9G553100, Seita.5G107000, Seita.8G032200, Seita.3G040300, Seita.1G239600, Seita.2G080600, Seita.9G382500, Seita.1G185000, Seita.7G028000, Seita.7G037300, Seita.9G208500, Seita.8G152100, Seita.2G086700, Seita.4G109700, Seita.5G079100, Seita.2G364000, Seita.9G114400, Seita.4G023500, Seita.1G199600, Seita.9G332900, Seita.3G389700, Seita.2G183300, Seita.1G159700, Seita.2G138800, Seita.5G016900,
Seita.7G333000, Seita.2G015200, Seita.9G287000, Seita.7G046100, Seita.4G031900, Seita.1G200300, Seita.4G214100, Seita.2G022800, Seita.3G101600, Seita.5G434200, Seita.5G077900, Seita.2G183500, Seita.8G224900, Seita.3G303900, Seita.7G009100, Seita.8G178100, Seita.7G251900, Seita.8G225700, Seita.5G434300, Seita.5G201200, Seita.7G253100, Seita.7G250600, Seita.9G135400, Seita.5G106700, Seita.5G027200,
Seita.9G294400, Seita.1G298800, Seita.8G112000, Seita.5G035100, Seita.1G194700, Seita.2G006500, Seita.7G319700, Seita.9G460400, Seita.9G226500, Seita.7G037200, Seita.1G036600, Seita.6G064400, Seita.3G383700, Seita.8G225600, Seita.3G408600, Seita.8G129900, Seita.7G040800, Seita.2G080400, Seita.9G156400, Seita.2G354800, Seita.9G145800, Seita.8G119800, Seita.5G342400, Seita.1G135400, Seita.5G016000,
Seita.9G467200, Seita.9G096600, Seita.5G182700, Seita.4G232700, Seita.3G040200, Seita.7G319500, Seita.1G067300, Seita.9G227200, Seita.7G057200, Seita.9G303400, Seita.8G086300, Seita.8G071400, Seita.3G122900, Seita.1G281300, Seita.8G227300, Seita.9G268400, Seita.2G046700, Seita.5G138700, Seita.5G244900, Seita.2G340200, Seita.5G105200, Seita.7G009300, Seita.5G280400, Seita.3G131700, Seita.7G053200,
Seita.1G143700, Seita.8G191300, Seita.7G321500, Seita.5G277900, Seita.3G331000, Seita.9G464000, Seita.8G106300, Seita.6G148700, Seita.2G056100, Seita.3G172900, Seita.9G154000, Seita.5G017000, Seita.5G278200, Seita.J012000, Seita.4G179700, Seita.1G334000, Seita.3G240600, Seita.2G228400, Seita.5G155700, Seita.7G059500, Seita.8G095900, Seita.2G143800, Seita.4G215100, Seita.5G278500, Seita.4G291400,
Seita.1G085000, Seita.1G170600, Seita.8G186100, Seita.5G107200, Seita.5G438000, Seita.9G217600, Seita.6G153100, Seita.4G061200, Seita.1G125100, Seita.6G035000, Seita.1G135200, Seita.8G002300, Seita.5G030600, Seita.5G194800, Seita.2G223200

Enzyme classification > EC_2 transferases > EC_2.8 transferase transferring sulfur-containing group (27):
- Seita.4G111300
- Seita.5G066200
- Seita.5G463000
- Seita.6G209300
- Seita.2G385300
- Seita.5G129800
- Seita.5G066400
- Seita.6G209100
- Seita.5G332200
- Seita.3G183400
- Seita.3G262800
- Seita.6G170900
- Seita.8G085000
- Seita.5G462800
- Seita.2G380700
- Seita.5G066300
- Seita.5G463100
- Seita.7G174200
- Seita.5G257200
- Seita.7G174300
- Seita.7G079200
- Seita.1G274500
- Seita.2G385200
- Seita.8G177600
- Seita.7G079100
- Seita.5G462600
- Seita.8G177100
